Pathway: Serotonergic synapse - Rousettus aegyptiacus (Egyptian rousette)
KEGG pathway ray04726
Organism: Rousettus aegyptiacus (Egyptian rousette) (Eukaryotes > Animals > Mammals > Chiroptera)
Derived from the reference map by orthology, which does not show that the pathway is active here.
Class: Organismal Systems > Nervous system

[Interactions and regulation (reference wiring, genes placed by orthology)]
- Calcium cation activates TRPC1.
- Serotonin activates HTR2A/HTR2C/HTR2B.
- HTR2A/HTR2C/HTR2B activates GNAQ.
- GNAQ activates PLCB3 group (PLCB3, PLCB1, PLCB2, PLCB4).
- PLCB3 group activates D-myo-Inositol 1,4,5-trisphosphate.
- D-myo-Inositol 1,4,5-trisphosphate activates ITPR1/ITPR2/ITPR3.
- Serotonin activates HTR3B/HTR3A/107507004 [HTR3], HTR4/HTR6/HTR7, HTR1E group (HTR1E, HTR1A, HTR1F, HTR1B, HTR1D) and HTR5A/107514053 [HTR5].
- HTR2A/HTR2C/HTR2B activates CACNA1C group (CACNA1C, CACNA1D, CACNA1F, CACNA1S).
- GNAQ activates PLA2G4E group (PLA2G4E, PLA2G4B, PLA2G4F, PLA2G4D, PLA2G4A, 107514503 [PLA2G4]).
- HTR5A/107514053 [HTR5] activates GNAI2 group (GNAI2, GNAI3, GNAI1, GNAO1, GNB1, GNB2, GNB3, GNB4, GNB5, GNG2, GNG3, GNG4, GNG5, GNG7, GNG8, GNG10, GNG11, GNG14, GNG12, GNG13, GNGT1, GNGT2).
- GNAI2 group activates PLCB3 group and KCNJ3 group (KCNJ3, KCNJ6, KCNJ9, KCNJ5).
- GNAI2 group inhibits CACNA1A/CACNA1B and ADCY5.
- HTR1E group activates GNAI2 group.
- HTR4/HTR6/HTR7 activates GNAS/107500068 [GNAS].
- GNAS/107500068 [GNAS] activates ADCY5.
- Diacylglycerol activates PRKCA/PRKCB/PRKCG.
- Calcium cation activates PRKCA/PRKCB/PRKCG.
- PTGS1/PTGS2 indirectly inhibits ADCY5.
- PRKCA/PRKCB/PRKCG inhibits CASP3.
- Calcium cation indirectly activates HRAS/KRAS/NRAS and DUSP1.
- DUSP1 inhibits MAPK1/MAPK3 by dephosphorylation.
- MAPK1/MAPK3 activates PRKCA/PRKCB/PRKCG.
- HRAS/KRAS/NRAS activates ARAF/BRAF/RAF1.
- ARAF/BRAF/RAF1 activates MAP2K1.
- MAP2K1 activates MAPK1/MAPK3 by phosphorylation.
- RAPGEF3 activates 3',5'-Cyclic AMP.
- 3',5'-Cyclic AMP activates PRKACB/PRKACA.

[Genes]
- 107498765: amine oxidase [flavin-containing] A [K00274; EC 1.4.3.4]
- 107498766: amine oxidase [flavin-containing] A-like isoform X1 [K00274; EC 1.4.3.4]
- MAOB (107506380): amine oxidase [flavin-containing] B [K00274; EC 1.4.3.4]
- ALOX12 (107509504): arachidonate 12-lipoxygenase, 12S-type [K00458; EC 1.13.11.31]
- ALOX15 (107509499): arachidonate 15-lipoxygenase [K00460; EC 1.13.11.33]
- ALOX5 (107508911): arachidonate 5-lipoxygenase isoform X1 [K00461; EC 1.13.11.34]
- TPH1 (107508027): tryptophan 5-hydroxylase 1 [K00502; EC 1.14.16.4]
- TPH2 (107512624): tryptophan 5-hydroxylase 2 isoform X1 [K00502; EC 1.14.16.4]
- PTGS1 (107516332): prostaglandin G/H synthase 1 [K00509; EC 1.14.99.1]
- DDC (107512420): aromatic-L-amino-acid decarboxylase isoform X1 [K01593; EC 4.1.1.28, 4.1.1.105]
- CASP3 (107510456): caspase-3 [K02187; EC 3.4.22.56]
- PRKCA (107510307): protein kinase C alpha type isoform X1 [K02677; EC 2.7.11.13]
- HRAS (107507127): GTPase HRas isoform X1 [K02833]
- HTR1E (107501749): 5-hydroxytryptamine receptor 1 [K04153]
- HTR1A (107506356): 5-hydroxytryptamine receptor 1 [K04153]
- HTR1F (107511464): 5-hydroxytryptamine receptor 1 [K04153]
- HTR1B (107517048): 5-hydroxytryptamine receptor 1 [K04153]
- HTR1D (118600301): 5-hydroxytryptamine receptor 1 [K04153]
- HTR2A (107502272): 5-hydroxytryptamine receptor 2A isoform X1 [K04157]
- HTR2C (107503628): 5-hydroxytryptamine receptor 2C [K04157]
- HTR2B (107504978): 5-hydroxytryptamine receptor 2B [K04157]
- HTR4 (107513542): 5-hydroxytryptamine receptor 4 isoform X1 [K04160]
- 107514053: 5-hydroxytryptamine receptor 5 [K04161]
- HTR5A (107518884): 5-hydroxytryptamine receptor 5A [K04161]
- HTR6 (107501804): 5-hydroxytryptamine receptor 6 [K04162]
- HTR7 (107513994): 5-hydroxytryptamine receptor 7 isoform X1 [K04163]
- CACNA1A (107519399): voltage-dependent P/Q-type calcium channel subunit alpha-1A isoform X1 [K04344]
- PRKACB (107511590): cAMP-dependent protein kinase catalytic subunit beta isoform X1 [K04345; EC 2.7.11.11]
- PRKACA (107519437): cAMP-dependent protein kinase catalytic subunit alpha [K04345; EC 2.7.11.11]
- GNG14 (107519408): putative guanine nucleotide-binding protein G(I)/G(S)/G(O) subunit gamma-14 [K04347]
- GNG12 (107520565): guanine nucleotide-binding protein G(I)/G(S)/G(O) subunit gamma-12 [K04347]
- BRAF (107504052): serine/threonine-protein kinase B-raf isoform X2 [K04365; EC 2.7.11.1]
- RAF1 (107519729): RAF proto-oncogene serine/threonine-protein kinase isoform X1 [K04366; EC 2.7.11.1]
- MAP2K1 (107508942): dual specificity mitogen-activated protein kinase kinase 1 isoform X1 [K04368; EC 2.7.12.2]
- MAPK1 (107497830): mitogen-activated protein kinase 1 [K04371; EC 2.7.11.24]
- MAPK3 (107515836): mitogen-activated protein kinase 3 isoform X1 [K04371; EC 2.7.11.24]
- APP (107498323): amyloid beta A4 protein [K04520]
- GNAO1 (107499654): guanine nucleotide-binding protein G(o) subunit alpha isoform X2 [K04534]
- GNB1 (107510694): guanine nucleotide-binding protein G(I)/G(S)/G(T) subunit beta-1 [K04536]
- GNB2 (107500009): guanine nucleotide-binding protein G(I)/G(S)/G(T) subunit beta-2 [K04537]
- GNB4 (107518411): guanine nucleotide-binding protein subunit beta-4 [K04538]
- GNB5 (107519728): guanine nucleotide-binding protein subunit beta-5 isoform X1 [K04539]
- GNG3 (107501581): guanine nucleotide-binding protein G(I)/G(S)/G(O) subunit gamma-3 [K04540]
- GNG4 (107520069): guanine nucleotide-binding protein G(I)/G(S)/G(O) subunit gamma-4 [K04541]
- GNG5 (107511584): guanine nucleotide-binding protein G(I)/G(S)/G(O) subunit gamma-5 [K04542]
- GNG7 (107520101): guanine nucleotide-binding protein G(I)/G(S)/G(O) subunit gamma-7 [K04543]
- GNG8 (107516040): guanine nucleotide-binding protein G(I)/G(S)/G(O) subunit gamma-8 [K04544]
- GNG10 (107502631): guanine nucleotide-binding protein G(I)/G(S)/G(O) subunit gamma-10 [K04545]
- GNG11 (107518824): guanine nucleotide-binding protein G(I)/G(S)/G(O) subunit gamma-11 [K04546]
- GNG13 (107506102): guanine nucleotide-binding protein G(I)/G(S)/G(O) subunit gamma-13 isoform X1 [K04547]
- GNGT1 (107518812): guanine nucleotide-binding protein G(T) subunit gamma-T1 [K04548]
- GNGT2 (107517574): guanine nucleotide-binding protein G(I)/G(S)/G(O) subunit gamma-T2 [K04549]
- GNAI2 (107513376): guanine nucleotide-binding protein G(i) subunit alpha-2 [K04630]
- GNAI3 (107516134): guanine nucleotide-binding protein G(i) subunit alpha [K04630]
- GNAI1 (107518173): guanine nucleotide-binding protein G(i) subunit alpha-1 [K04630]
- GNAS (107500067): guanine nucleotide-binding protein G(s) subunit alpha isoform X1 [K04632]
- 107500068: neuroendocrine secretory protein 55-like [K04632]
- GNAQ (107517194): guanine nucleotide-binding protein G(q) subunit alpha [K04634]
- 107507004: LOW QUALITY PROTEIN: 5-hydroxytryptamine receptor 3C-like [K04819]
- HTR3B (107512943): LOW QUALITY PROTEIN: 5-hydroxytryptamine receptor 3B [K04819]
- HTR3A (107512945): 5-hydroxytryptamine receptor 3A isoform X1 [K04819]
- CACNA1B (107505355): voltage-dependent N-type calcium channel subunit alpha-1B isoform X4 [K04849]
- CACNA1C (107500540): voltage-dependent L-type calcium channel subunit alpha-1C isoform X1 [K04850]
- CACNA1D (107516535): voltage-dependent L-type calcium channel subunit alpha-1D isoform X12 [K04851]
- CACNA1F (107514999): voltage-dependent L-type calcium channel subunit alpha-1F isoform X1 [K04853]
- CACNA1S (107513628): voltage-dependent L-type calcium channel subunit alpha-1S [K04857]
- KCND2 (107500241): potassium voltage-gated channel subfamily D member 2 [K04892]
- 107503206: potassium voltage-gated channel subfamily D member 2 [K04892]
- KCNN2 (107512127): small conductance calcium-activated potassium channel protein 2 isoform X1 [K04943]
- ITPR1 (107504134): inositol 1,4,5-trisphosphate receptor type 1 isoform X1 [K04958]
- ITPR2 (107497427): inositol 1,4,5-trisphosphate receptor type 2 isoform X1 [K04959]
- ITPR3 (107511965): inositol 1,4,5-trisphosphate receptor type 3 isoform X1 [K04960]
- TRPC1 (107500840): short transient receptor potential channel 1 isoform X1 [K04964]
- KCNJ3 (107521176): G protein-activated inward rectifier potassium channel 1 isoform X1 [K04997]
- KCNJ5 (107507814): G protein-activated inward rectifier potassium channel 4 isoform X1 [K04999]
- KCNJ6 (107499288): G protein-activated inward rectifier potassium channel 2 isoform X1 [K05000]
- KCNJ9 (107507932): G protein-activated inward rectifier potassium channel 3 [K05002]
- SLC6A4 (107507750): sodium-dependent serotonin transporter isoform X1 [K05037]
- GABRB3 (107515750): gamma-aminobutyric acid receptor subunit beta-3 [K05181]
- GABRB1 (107518995): gamma-aminobutyric acid receptor subunit beta-1 [K05181]
- GABRB2 (107521903): gamma-aminobutyric acid receptor subunit beta-2 isoform X1 [K05181]
- PLCB3 (107497081): 1-phosphatidylinositol 4,5-bisphosphate phosphodiesterase beta-3 [K05858; EC 3.1.4.11]
- PLCB1 (107506114): 1-phosphatidylinositol 4,5-bisphosphate phosphodiesterase beta-1 isoform X1 [K05858; EC 3.1.4.11]
- PLCB2 (107514464): 1-phosphatidylinositol 4,5-bisphosphate phosphodiesterase beta-2 isoform X1 [K05858; EC 3.1.4.11]
- PLCB4 (107519930): 1-phosphatidylinositol 4,5-bisphosphate phosphodiesterase beta-4 isoform X1 [K05858; EC 3.1.4.11]
- 107505566: cytochrome P450 2D14 [K07414; EC 1.14.14.1]
- 107518358: cytochrome P450 2J2 [K07418; EC 1.14.14.1, 1.14.14.73, 1.14.14.74, 1.14.14.75]
- 107514032: cytochrome P450 4X1 [K07428; EC 1.14.14.1]
- GNB3 (107519797): guanine nucleotide-binding protein G(I)/G(S)/G(T) subunit beta-3 [K07825]
- GNG2 (107498117): guanine nucleotide-binding protein G(I)/G(S)/G(O) subunit gamma-2 [K07826]
- KRAS (107497434): GTPase KRas isoform X1 [K07827]
- NRAS (107499847): LOW QUALITY PROTEIN: GTPase NRas [K07828]
- RAPGEF3 (107499884): rap guanine nucleotide exchange factor 3 isoform X1 [K08014]
- ALOX12B (107515649): arachidonate 12-lipoxygenase, 12R-type [K08021; EC 1.13.11.-]
- ADCY5 (107518038): adenylate cyclase type 5 isoform X1 [K08045; EC 4.6.1.1]
- SLC18A1 (107503755): chromaffin granule amine transporter [K08155]
- SLC18A2 (107509743): synaptic vesicular amine transporter [K08155]
- ARAF (107509353): serine/threonine-protein kinase A-Raf isoform X1 [K08845; EC 2.7.11.1]
- PTGS2 (107521616): prostaglandin G/H synthase 2 [K11987; EC 1.14.99.1]
- PLA2G4E (107510914): cytosolic phospholipase A2 epsilon [K16342; EC 3.1.1.4]
- PLA2G4B (107510922): cytosolic phospholipase A2 beta isoform X4 [K16342; EC 3.1.1.4]
- PLA2G4F (107510924): cytosolic phospholipase A2 zeta isoform X2 [K16342; EC 3.1.1.4]
- PLA2G4D (107510925): cytosolic phospholipase A2 delta [K16342; EC 3.1.1.4]
- 107514503: cytosolic phospholipase A2 beta-like isoform X1 [K16342; EC 3.1.1.4]
- PLA2G4A (107521615): cytosolic phospholipase A2 [K16342; EC 3.1.1.4]
- PRKCB (107516091): protein kinase C beta type isoform X1 [K19662; EC 2.7.11.13]
- PRKCG (107503061): protein kinase C gamma type isoform X2 [K19663; EC 2.7.11.13]
- DUSP1 (107511030): dual specificity protein phosphatase 1 [K21278; EC 3.1.3.16, 3.1.3.48]
